Chlorophyll biosynthesis in Roseovarius tolerans

Class: Porphyrin-containing compound metabolism. Proteins placed by automatic annotation (unreviewed entries).

Member: magnesium-protoporphyrin IX monomethyl ester (oxidative) cyclase (EC 1.14.13.81). Genes: acsF (ROTO_02330, A0A0L6CZD8)
  Mg-protoporphyrin IX 13-monomethyl ester + 3 NADPH + 3 O2 + 2 H(+) = 3,8-divinyl protochlorophyllide a + 3 NADP(+) + 5 H2O [RHEA:33235]
Member: 3,8-divinyl protochlorophyllide a 8-vinyl-reductase (NADPH) (EC 1.3.1.75). Genes: ROTO_02600 (A0A0L6CZK6)
  protochlorophyllide a + NADP(+) = 3,8-divinyl protochlorophyllide a + NADPH + H(+) [RHEA:48884]
